Dopamine biosynthesis in Ibidorhyncha struthersii

Class: Catecholamine biosynthesis. Proteins placed by automatic annotation (unreviewed entries).

Other members. Genes: Th_1 (IBISTR_R04672, A0A7K7UIL8)
